Organism: Zoysia pacifica
Source: PlantRegMap
Method: promoter motif matches that lie in conserved elements or pass the FunTFBS conservation filter

Targets with a functional binding site (FunTFBS) (13):
Zpz_sc00145.1.g00400.1.am.mk, Zpz_sc00168.1.g00480.1.am.mk, Zpz_sc00304.1.g00400.1.am.mk, Zpz_sc00310.1.g00250.1.am.mk, Zpz_sc00316.1.g00160.1.am.mkhc, Zpz_sc01098.1.g00020.1.sm.mk, Zpz_sc01257.1.g00150.1.am.mk, Zpz_sc01282.1.g00190.1.am.mk, Zpz_sc01778.1.g00050.1.am.mk, Zpz_sc01778.1.g00060.1.am.mk, Zpz_sc01890.1.g00100.1.am.mk, Zpz_sc04823.1.g00030.1.am.mk, Zpz_sc05005.1.g00020.1.am.mk

Targets with a motif in a conserved element (76):
Zpz_sc02463.1.g00100.1.sm.mkhc, Zpz_sc03145.1.g00050.1.am.mk, Zpz_sc01432.1.g00030.1.am.mk, Zpz_sc00015.1.g00970.1.am.mk, Zpz_sc00598.1.g00240.1.sm.mk, Zpz_sc04347.1.g00040.1.sm.mk, Zpz_sc00719.1.g00250.1.am.mk, Zpz_sc01602.1.g00170.1.sm.mk, Zpz_sc02955.1.g00030.1.sm.mk, Zpz_sc00219.1.g00180.1.am.mk, Zpz_sc01655.1.g00060.1.sm.mkhc, Zpz_sc00045.1.g00200.1.sm.mkhc, Zpz_sc01128.1.g00240.1.am.mk, Zpz_sc01469.1.g00060.1.sm.mkhc, Zpz_sc03481.1.g00050.1.sm.mk, Zpz_sc00486.1.g00210.1.sm.mkhc, Zpz_sc00954.1.g00220.1.sm.mkhc, Zpz_sc01282.1.g00080.1.sm.mk, Zpz_sc01162.1.g00150.1.am.mkhc, Zpz_sc00046.1.g00690.1.sm.mkhc, Zpz_sc01682.1.g00100.1.am.mk, Zpz_sc00154.1.g00200.1.sm.mkhc, Zpz_sc00666.1.g00170.1.am.mk, Zpz_sc02563.1.g00050.1.sm.mk, Zpz_sc00277.1.g00240.1.am.mk,
Zpz_sc00650.1.g00140.1.am.mk, Zpz_sc00954.1.g00080.1.sm.mk, Zpz_sc01713.1.g00090.1.am.mk, Zpz_sc01207.1.g00130.1.sm.mkhc, Zpz_sc00238.1.g00550.1.sm.mk, Zpz_sc03481.1.g00040.1.sm.mk, Zpz_sc00088.1.g00270.1.am.mkhc, Zpz_sc01174.1.g00150.1.sm.mkhc, Zpz_sc04347.1.g00020.1.sm.mk, Zpz_sc01113.1.g00030.1.am.mk, Zpz_sc00390.1.g00100.1.sm.mk, Zpz_sc02734.1.g00020.1.sm.mk, Zpz_sc01681.1.g00040.1.sm.mk, Zpz_sc00309.1.g00450.1.sm.mkhc, Zpz_sc03345.1.g00020.1.sm.mkhc, Zpz_sc04227.1.g00060.1.am.mk, Zpz_sc00621.1.g00050.1.sm.mk, Zpz_sc00339.1.g00290.1.am.mk, Zpz_sc00123.1.g00170.1.am.mkhc, Zpz_sc00039.1.g00700.1.sm.mkhc, Zpz_sc00086.1.g00360.1.am.mkhc, Zpz_sc01418.1.g00140.1.am.mk, Zpz_sc03246.1.g00050.1.am.mk, Zpz_sc01469.1.g00020.1.sm.mk, Zpz_sc01469.1.g00010.1.am.mk,
Zpz_sc00309.1.g00460.1.sm.mk, Zpz_sc04475.1.g00010.1.sm.mk, Zpz_sc03067.1.g00040.1.am.mk, Zpz_sc01003.1.g00270.1.sm.mk, Zpz_sc00003.1.g00560.1.am.mk, Zpz_sc00063.1.g00420.1.am.mk, Zpz_sc01715.1.g00060.1.sm.mkhc, Zpz_sc00055.1.g00840.1.sm.mk, Zpz_sc01948.1.g00060.1.sm.mkhc, Zpz_sc01110.1.g00010.1.am.mk, Zpz_sc00397.1.g00220.1.am.mk, Zpz_sc03416.1.g00030.1.am.mk, Zpz_sc02882.1.g00080.1.am.mk, Zpz_sc01555.1.g00130.1.sm.mk, Zpz_sc03067.1.g00030.1.am.mk, Zpz_sc01013.1.g00070.1.sm.mkhc, Zpz_sc00880.1.g00020.1.am.mk, Zpz_sc01128.1.g00230.1.am.mk, Zpz_sc00015.1.g00980.1.am.mkhc, Zpz_sc03067.1.g00050.1.sm.mkhc, Zpz_sc04688.1.g00020.1.am.mk, Zpz_sc00261.1.g00550.1.sm.mk, Zpz_sc00306.1.g00390.1.sm.mkhc, Zpz_sc02037.1.g00090.1.sm.mk, Zpz_sc00461.1.g00120.1.am.mk,
Zpz_sc00709.1.g00160.1.sm.mk

Regulon: Zpz_sc01720.1.g00010.1.sm.mkhc targets
